FMN biosynthesis in Spongiactinospora rosea

Class: Cofactor biosynthesis. Proteins placed by automatic annotation (unreviewed entries).

Sub-pathway: FMN from riboflavin (ATP route)
Step 1 of 1: riboflavin kinase (EC 2.7.1.26); FAD synthase (EC 2.7.7.2). Genes: DP939_40825 (A0A366LMD0)
  riboflavin + ATP = FMN + ADP + H(+) [RHEA:14357]
  FMN + ATP + H(+) = FAD + diphosphate [RHEA:17237]
